Dopamine biosynthesis in Pangasianodon hypophthalmus

Class: Catecholamine biosynthesis. Proteins placed by automatic annotation (unreviewed entries).

Sub-pathway: dopamine from L-tyrosine
Step 1 of 2: tyrosine 3-monooxygenase (EC 1.14.16.2). Genes: PHYPO_G00242780 (A0A5N5NEA1)
  (6R)-L-erythro-5,6,7,8-tetrahydrobiopterin + L-tyrosine + O2 = (4aS,6R)-4a-hydroxy-L-erythro-5,6,7,8-tetrahydrobiopterin + L-dopa [RHEA:18201]
